(R)-pantothenate biosynthesis in Billgrantia pellis

Class: Cofactor biosynthesis. Proteins placed by automatic annotation (unreviewed entries).

Sub-pathway: (R)-pantoate from 3-methyl-2-oxobutanoate
Step 1 of 2: 3-methyl-2-oxobutanoate hydroxymethyltransferase (EC 2.1.2.11). Genes: panB (F0A17_17040, A0A7V7FXU0)
  (6R)-5,10-methylene-5,6,7,8-tetrahydrofolate + 3-methyl-2-oxobutanoate + H2O = 2-dehydropantoate + (6S)-5,6,7,8-tetrahydrofolate [RHEA:11824]
Step 2 of 2: 2-dehydropantoate 2-reductase (EC 1.1.1.169). Genes: F0A17_15415 (A0A7V7FYM6), F0A17_00150 (A0A7V7G3I5)
  (R)-pantoate + NADP(+) = 2-dehydropantoate + NADPH + H(+) [RHEA:16233]

Sub-pathway: beta-alanine from L-aspartate
Step 1 of 1: aspartate 1-decarboxylase (EC 4.1.1.11). Genes: panD (F0A17_17030, A0A7V7FZ16)
  L-aspartate + H(+) = beta-alanine + CO2 [RHEA:19497]

Sub-pathway: (R)-pantothenate from (R)-pantoate and beta-alanine
Step 1 of 1: pantoate--beta-alanine ligase (AMP-forming) (EC 6.3.2.1). Genes: panC (F0A17_17035, A0A7V7G130)
  (R)-pantoate + beta-alanine + ATP = (R)-pantothenate + AMP + diphosphate + H(+) [RHEA:10912]
